PpGpp biosynthesis in Faecalicoccus pleomorphus

Class: Purine metabolism. Proteins placed by automatic annotation (unreviewed entries).

Sub-pathway: ppGpp from GTP
Step 1 of 2: GTP diphosphokinase (EC 2.7.6.5). Genes: relA (NCTC11087_00639, A0A380LKK7)
  GTP + ATP = guanosine 3'-diphosphate 5'-triphosphate + AMP [RHEA:22088]

Not placed at a step:
Other members. Genes: relA2 (NCTC11087_00820, A0A380LQ28)
